Organism: Paenibacillus uliginis N3/975. Proteins placed by automatic annotation (unreviewed entries).

Member: pyridoxal 5'-phosphate synthase (glutamine hydrolyzing) (EC 4.3.3.6). Genes: pdxS (SAMN05661091_1755, A0A1X7H529), pdxS (SAMN05661091_5934, A0A1X7HUH7)
  aldehydo-D-ribose 5-phosphate + D-glyceraldehyde 3-phosphate + L-glutamine = pyridoxal 5'-phosphate + L-glutamate + phosphate + 3 H2O + H(+) [RHEA:31507]
Member: pyridoxal 5'-phosphate synthase (glutamine hydrolyzing) (EC 4.3.3.6); glutaminase (EC 3.5.1.2). Genes: pdxT (SAMN05661091_5933, A0A1X7HTB8)
  aldehydo-D-ribose 5-phosphate + D-glyceraldehyde 3-phosphate + L-glutamine = pyridoxal 5'-phosphate + L-glutamate + phosphate + 3 H2O + H(+) [RHEA:31507]
  L-glutamine + H2O = L-glutamate + NH4(+) [RHEA:15889]

Pathway: pyridoxal 5'-phosphate biosynthesis (cofactor biosynthesis) in Paenibacillus uliginis N3/975.
